Amino acid metabolism > biosynthesis > pyruvate family > alanine
Tripterygium wilfordii, MapMan bin assignment (PLAZA 5.0)

Identifier: 4.1.3.1
Parent bin: Amino acid metabolism > biosynthesis > pyruvate family
Child terms with annotated genes: Amino acid metabolism > biosynthesis > pyruvate family > alanine > alanine aminotransferase (3)

Amino acid metabolism > biosynthesis > pyruvate family > alanine > alanine aminotransferase (3):
TWI59G1338, TWI23G0193, TWI79G0738
